A KEGG organism pathway
Organism: Brenneria rubrifaciens (Prokaryotes > Bacteria > Enterobacteria > Brenneria)
Genes are placed on KEGG's reference pathway by orthology. The organism may not use every step.

## Reactions
  Bromoxynil => 3,5-Dibromo-4-hydroxybenzamide. Bromoxynil + H2O <=> 3,5-Dibromo-4-hydroxybenzamide (R07780, EC 4.2.1.84). Catalysed by nitrile hydratase subunit alpha: nthA (EH207_13165); nitrile hydratase subunit beta: nthB (EH207_13170).
  5-Fluoromuconolactone => 2-Maleylacetate. 5-Fluoromuconolactone + H2O <=> 2-Maleylacetate + Hydrofluoric acid (R08120, EC 3.1.1.45). Catalysed by carboxymethylenebutenolidase: EH207_15265.
  4-Fluoromuconolactone => 2-Maleylacetate. 4-Fluoromuconolactone + H2O <=> 2-Maleylacetate + Hydrofluoric acid (R08121, EC 3.1.1.45). Catalysed by carboxymethylenebutenolidase: EH207_15265.

The pathway described above: Fluorobenzoate degradation - Brenneria rubrifaciens
KEGG pathway brb00364
Class: Metabolism > Xenobiotics biodegradation and metabolism
